RNA degradation - Chryseobacterium glaciei
KEGG pathway chh03018
Organism: Chryseobacterium glaciei (Prokaryotes > Bacteria > Bacteroidota > Chryseobacterium)
Derived from the reference map by orthology, which does not show that the pathway is active here.
Class: Genetic Information Processing > Folding, sorting and degradation

Genes:
* eno (A0O34_06650): phosphopyruvate hydratase [K01689; EC 4.2.1.11]
* A0O34_02750: polyribonucleotide nucleotidyltransferase [K00962; EC 2.7.7.8]
* A0O34_01105: DEAD/DEAH box helicase [K11927; EC 5.6.2.7]
* A0O34_20065: RNA helicase [K11927; EC 5.6.2.7]
* A0O34_03235: DEAD/DEAH box helicase [K11927; EC 5.6.2.7]
* A0O34_09340: ribonuclease R [K12573; EC 3.1.13.1]
* A0O34_03270: DEAD/DEAH box helicase [K05592; EC 5.6.2.7]
* A0O34_13065: recombinase RecQ [K03654; EC 5.6.2.4]
* A0O34_18180: ATP-dependent DNA helicase RecQ [K03654; EC 5.6.2.4]
* A0O34_08060: transcription termination factor Rho [K03628]
* A0O34_01590: ribonuclease Y [K18682; EC 3.1.-.-]
* A0O34_12660: 6-phosphofructokinase [K00850; EC 2.7.1.11]
* A0O34_14345: molecular chaperone DnaK [K04043]
* groEL (A0O34_12380): molecular chaperone GroEL [K04077; EC 5.6.1.7]
* A0O34_14335: polyphosphate kinase 1 [K00937; EC 2.7.4.1]
* A0O34_14600: tRNA nucleotidyltransferase [K00970; EC 2.7.7.19]
